Pathway: One carbon pool by folate - Tetranychus urticae (two-spotted spider mite)
KEGG pathway tut00670
Organism: Tetranychus urticae (two-spotted spider mite) (Eukaryotes > Animals > other Arthropods > Chelicerates)
Derived from the reference map by orthology, which does not show that the pathway is active here.
Class: Metabolism > Metabolism of cofactors and vitamins

C1-unit interconversion, eukaryotes (module M00141, complete in this genome):
Step 1: Tetrahydrofolate <=> 5,10-Methylenetetrahydrofolate. 5,10-Methylenetetrahydrofolate + Glycine + H2O <=> Tetrahydrofolate + L-Serine (R00945, EC 2.1.2.1). Catalysed by glycine hydroxymethyltransferase: Shmt (107359516).
Step 2: 5,10-Methylenetetrahydrofolate <=> 5,10-Methenyltetrahydrofolate. 5,10-Methylenetetrahydrofolate + NADP+ <=> 5,10-Methenyltetrahydrofolate + NADPH (R01220, EC 1.5.1.5). Catalysed by methylenetetrahydrofolate dehydrogenase (NADP+) / methenyltetrahydrofolate cyclohydrolase / formyltetrahydrofolate synthetase: pug (107361733). Alternatively: 5,10-Methylenetetrahydrofolate + NAD+ <=> 5,10-Methenyltetrahydrofolate + NADH (R01218, EC 1.5.1.15). Catalysed by methylenetetrahydrofolate dehydrogenase (NAD+): 107367341, 107370758.
Step 3: 5,10-Methenyltetrahydrofolate <=> 10-Formyltetrahydrofolate. 5,10-Methenyltetrahydrofolate + H2O <=> 10-Formyltetrahydrofolate + H+ (R01655, EC 3.5.4.9). Catalysed by methylenetetrahydrofolate dehydrogenase (NADP+) / methenyltetrahydrofolate cyclohydrolase / formyltetrahydrofolate synthetase: pug.
Step 4: 10-Formyltetrahydrofolate <=> Tetrahydrofolate. Tetrahydrofolate + Formate + ATP <=> ADP + Orthophosphate + 10-Formyltetrahydrofolate (R00943, EC 6.3.4.3). Catalysed by methylenetetrahydrofolate dehydrogenase (NADP+) / methenyltetrahydrofolate cyclohydrolase / formyltetrahydrofolate synthetase: pug.

Further reactions:
  Tetrahydrofolate <=> 5,10-Methylenetetrahydrofolate. [Protein]-S8-aminomethyldihydrolipoyllysine + Tetrahydrofolate <=> Dihydrolipoylprotein + 5,10-Methylenetetrahydrofolate + Ammonia (R04125, EC 2.1.2.10). Catalysed by glycine cleavage system T protein (aminomethyltransferase): 107362436.
  5,10-Methylenetetrahydrofolate => 5-Methyltetrahydrofolate. 5-Methyltetrahydrofolate + NADP+ <=> 5,10-Methylenetetrahydrofolate + NADPH + H+ (R01224, EC 1.5.1.53). Catalysed by methylenetetrahydrofolate reductase (NADPH): 107360415.
  Dihydrofolate <=> Tetrahydrofolate. Tetrahydrofolate + NAD+ <=> Dihydrofolate + NADH + H+ (R00936, EC 1.5.1.3). Catalysed by dihydrofolate reductase: Dhfr (107368680).
  Dihydrofolate <=> Tetrahydrofolate. Tetrahydrofolate + NADP+ <=> Dihydrofolate + NADPH + H+ (R00939, EC 1.5.1.3). Catalysed by dihydrofolate reductase: Dhfr.
  5,10-Methenyltetrahydrofolate => Folinic acid. Folinic acid <=> 5,10-Methenyltetrahydrofolate + H2O (R02300, EC 2.1.2.10). Catalysed by glycine cleavage system T protein (aminomethyltransferase): 107362436.
  Folinic acid => 5,10-Methenyltetrahydrofolate. ATP + Folinic acid + H+ <=> ADP + Orthophosphate + 5,10-Methenyltetrahydrofolate (R02301, EC 6.3.3.2). Catalysed by 5-formyltetrahydrofolate cyclo-ligase: Mthfs (107370074).
  5,10-Methenyltetrahydrofolate => Tetrahydrofolate. 5'-Phosphoribosylglycinamide + 5,10-Methenyltetrahydrofolate + H2O <=> 5'-Phosphoribosyl-N-formylglycinamide + Tetrahydrofolate (R04326, EC 2.1.2.2). Catalysed by phosphoribosylamine--glycine ligase / phosphoribosylglycinamide formyltransferase / phosphoribosylformylglycinamidine cyclo-ligase: Gart (107360181).
  10-Formyltetrahydrofolate => Tetrahydrofolate. 10-Formyltetrahydrofolate + NADP+ + H2O <=> Tetrahydrofolate + CO2 + NADPH + H+ (R00941, EC 1.5.1.6). Catalysed by formyltetrahydrofolate dehydrogenase: 107359586.
  10-Formyltetrahydrofolate => Tetrahydrofolate. L-Methionyl-tRNA + 10-Formyltetrahydrofolate <=> Tetrahydrofolate + N-Formylmethionyl-tRNA (R03940, EC 2.1.2.9). Catalysed by methionyl-tRNA formyltransferase: 107360047.
  10-Formyltetrahydrofolate <=> Tetrahydrofolate. 10-Formyltetrahydrofolate + 5'-Phosphoribosylglycinamide <=> Tetrahydrofolate + 5'-Phosphoribosyl-N-formylglycinamide (R04325, EC 2.1.2.2). Catalysed by phosphoribosylamine--glycine ligase / phosphoribosylglycinamide formyltransferase / phosphoribosylformylglycinamidine cyclo-ligase: Gart.
  10-Formyltetrahydrofolate <=> Tetrahydrofolate. 10-Formyltetrahydrofolate + 1-(5'-Phosphoribosyl)-5-amino-4-imidazolecarboxamide <=> Tetrahydrofolate + 1-(5'-Phosphoribosyl)-5-formamido-4-imidazolecarboxamide (R04560, EC 2.1.2.3). Catalysed by phosphoribosylaminoimidazolecarboxamide formyltransferase / IMP cyclohydrolase: 107361202.
  Folate => Tetrahydrofolate. Tetrahydrofolate + 2 NAD+ <=> Folate + 2 NADH + 2 H+ (R00937, EC 1.5.1.3). Catalysed by dihydrofolate reductase: Dhfr.
  Folate => Tetrahydrofolate. Tetrahydrofolate + 2 NADP+ <=> Folate + 2 NADPH + 2 H+ (R00940, EC 1.5.1.3). Catalysed by dihydrofolate reductase: Dhfr.
  Folate <=> Dihydrofolate. Dihydrofolate + NAD+ <=> Folate + NADH + H+ (R02235, EC 1.5.1.3). Catalysed by dihydrofolate reductase: Dhfr.
  Folate <=> Dihydrofolate. Dihydrofolate + NADP+ <=> Folate + NADPH + H+ (R02236, EC 1.5.1.3). Catalysed by dihydrofolate reductase: Dhfr.

Modules complete in this genome:
  Methionine degradation (M00035)
  C1-unit interconversion, eukaryotes (M00141)
  Cysteine biosynthesis, homocysteine + serine => cysteine (M00338)
  Glycine cleavage system (M00621)
